Organism: Tripterygium wilfordii
Source: MapMan bin assignment (PLAZA 5.0)

Genes assigned to this bin (7):
TWI74G0419, TWI53G0253, TWI77G0736, TWI77G0812, TWI39G0566, TWI53G0108, TWI38G0633

MapMan bin: Lipid metabolism > lipid trafficking > fatty acid export protein (FAX)
Identifier: 5.8.3
Parent bin: Lipid metabolism > lipid trafficking
